Chromatin organisation > post-translational histone modification > histone arginine methylation > histone methylase (PRMT4)
Populus trichocarpa, MapMan bin assignment (PLAZA 5.0)

Identifier: 12.3.4.2
Parent bin: Chromatin organisation > post-translational histone modification > histone arginine methylation

Genes assigned to this bin (2):
- LOC18101781 (probable histone-arginine methyltransferase 1.4)
- LOC18102272 (probable histone-arginine methyltransferase 1.4)
